# Sulfur metabolism - Natrarchaeobaculum aegyptiacum
KEGG pathway naj00920
Organism: Natrarchaeobaculum aegyptiacum (Prokaryotes > Archaea > Methanobacteriota > Natrarchaeobaculum)
The steps and any description are KEGG's general ones. This genome's genes are matched to them by orthology.
Class: Metabolism > Energy metabolism

Cysteine biosynthesis, serine => cysteine (module M00021, complete in this genome):
1. L-Serine => O-Acetyl-L-serine. L-Serine + Acetyl-CoA <=> O-Acetyl-L-serine + CoA (R00586, EC 2.3.1.30). Catalysed by serine O-acetyltransferase: B1756_16705, B1756_08015.
2. O-Acetyl-L-serine + Hydrogen sulfide => L-Cysteine. O-Acetyl-L-serine + Hydrogen sulfide <=> L-Cysteine + Acetate (R00897, EC 2.5.1.47). Catalysed by cysteine synthase: B1756_18180.

Further reactions:
- 3'-Phosphoadenylyl sulfate => Sulfite. Thioredoxin + 3'-Phosphoadenylyl sulfate <=> Thioredoxin disulfide + Sulfite + Adenosine 3',5'-bisphosphate (R02021, EC 1.8.4.8). Catalysed by phosphoadenosine phosphosulfate reductase: B1756_00310, B1756_01060.
- Thiosulfate => Tetrathionate. 2 Thiosulfate + Decylubiquinone <=> Tetrathionate + Decylubiquinol (R07177, EC 1.8.5.2). Catalysed by thiosulfate dehydrogenase (quinone) large subunit: B1756_08820.
- Hydrogen sulfide => Polysulfide. n Hydrogen sulfide + n Quinone <=> Polysulfide + n Hydroquinone (R10152, EC 1.8.5.4). Catalysed by sulfide:quinone oxidoreductase: B1756_04745, B1756_15525, B1756_15565.
- Thiosulfate => Sulfite. Thiosulfate + Cyanide ion <=> Sulfite + Thiocyanate (R01931, EC 2.8.1.1). Catalysed by thiosulfate/3-mercaptopyruvate sulfurtransferase: B1756_12470, B1756_15520.
- L-Homoserine => O-Succinyl-L-homoserine. Succinyl-CoA + L-Homoserine <=> CoA + O-Succinyl-L-homoserine (R01777, EC 2.3.1.46). Catalysed by homoserine O-acetyltransferase/O-succinyltransferase: B1756_08915.
- Methanesulfonic acid => Sulfite. Methanesulfonic acid + NADH + H+ + Oxygen <=> Formaldehyde + NAD+ + Sulfite + H2O (R09513, EC 1.14.13.111). Catalysed by toluene monooxygenase system ferredoxin subunit: B1756_14065.

Modules complete in this genome:
- Cysteine biosynthesis, serine => cysteine (M00021)
- Sulfur reduction, sulfur => sulfide (M00986)
